Organism: Bradyrhizobium australiense. Proteins placed by automatic annotation (unreviewed entries).

Sub-pathway: sn-glycerol 3-phosphate from glycerol
Step 1 of 1: glycerol kinase (EC 2.7.1.30). Genes: glpK (HCN58_19550, A0A7Y4GU14)
  glycerol + ATP = sn-glycerol 3-phosphate + ADP + H(+) [RHEA:21644]

Pathway: glycerol degradation via glycerol kinase pathway (polyol metabolism) in Bradyrhizobium australiense.
